Rhizobium leguminosarum GLR17

Carbohydrate-active enzymes of this genome, by CAZy family (locus or protein name [GenBank protein]).
Taxonomy ID: 384
Lineage: cellular organisms; Bacteria; Pseudomonadati; Pseudomonadota; Alphaproteobacteria; Hyphomicrobiales; Rhizobiaceae; Rhizobium/Agrobacterium group; Rhizobium
Glycoside Hydrolases (GH) in 86 proteins; GlycosylTransferases (GT) in 67 proteins; Polysaccharide Lyases (PL) in 2 proteins; Carbohydrate Esterases (CE) in 5 proteins; Carbohydrate-Binding Modules (CBM) in 9 proteins

GH1 (1): J3P71_23410 [QSZ07713.1]
GH2 (5): J3P71_25465 [QSZ08090.1]; J3P71_14525 [QSZ06119.1]; J3P71_23805 [QSZ07783.1]; J3P71_03375 [QSZ08836.1]; J3P71_34580 [QSZ12454.1]
GH3 (3): J3P71_11100 (NagZ) [QSZ10251.1]; J3P71_27385 [QSZ11471.1]; J3P71_30725 [QSZ11612.1]
GH4 (2): J3P71_29995 [QSZ11932.1]; J3P71_29970 [QSZ11927.1]
GH5 (1): J3P71_01365 [QSZ08464.1]
GH8 (1): J3P71_09510 [QSZ09966.1]
GH10 (1): J3P71_19470 [QSZ10862.1]
GH13 (5): J3P71_18630 [QSZ06876.1]; J3P71_12495 [QSZ10503.1]; J3P71_28850 (TreS) [QSZ11165.1]; J3P71_04685 [QSZ09079.1]; J3P71_29330 (TreY) [QSZ11805.1]
GH16 (1): J3P71_20355 [QSZ10875.1]
GH19 (2): J3P71_21130 [QSZ07322.1]; J3P71_08340 [QSZ09743.1]
GH20 (1): J3P71_31140 [QSZ11692.1]
GH23 (8): J3P71_17355 [QSZ06639.1]; J3P71_02065 [QSZ08590.1]; J3P71_20930 [QSZ07295.1]; J3P71_17330 [QSZ06634.1]; J3P71_32550 [QSZ12315.1]; J3P71_08735 [QSZ09817.1]; J3P71_32530 [QSZ12311.1]; J3P71_10905 [QSZ10218.1]
GH24 (1): J3P71_07305 [QSZ09555.1]
GH25 (3): J3P71_17375 [QSZ06643.1]; J3P71_08960 [QSZ09860.1]; J3P71_13370 [QSZ10663.1]
GH26 (2): J3P71_00525 [QSZ08309.1]; J3P71_03615 [QSZ10711.1]
GH28 (1): J3P71_28775 [QSZ11151.1]
GH29 (2): J3P71_35115 [QSZ12825.1]; J3P71_28725 [QSZ11142.1]
GH32 (1): J3P71_28265 [QSZ11057.1]
GH33 (1): J3P71_34455 [QSZ12431.1]
GH38 (1): J3P71_27405 [QSZ11475.1]
GH39 (2): J3P71_24725 [QSZ07950.1]; J3P71_35155 [QSZ12832.1]
GH42 (2): J3P71_16245 [QSZ06427.1]; J3P71_20285 [QSZ07181.1]
GH43+CBM91 (1): J3P71_14505 [QSZ06116.1]
GH51 (1): J3P71_30070 [QSZ11946.1]
GH63 (1): J3P71_26970 [QSZ11393.1]
GH73 (1): J3P71_30340 [QSZ11993.1]
GH77 (1): J3P71_28920 (MalQ) [QSZ11177.1]
GH78 (1): J3P71_35045 [QSZ12813.1]
GH88 (1): J3P71_28675 [QSZ11133.1]
GH91 (1): J3P71_27435 [QSZ11542.1]
GH94 (1): J3P71_31160 [QSZ11696.1]
GH102 (1): J3P71_00050 [QSZ08227.1]
GH103 (4): J3P71_22975 [QSZ07632.1]; J3P71_00820 [QSZ08363.1]; J3P71_26030 [QSZ08193.1]; J3P71_17380 [QSZ06644.1]
GH105 (1): J3P71_28770 [QSZ11150.1]
GH127 (2): J3P71_24510 [QSZ07912.1]; J3P71_35075 [QSZ12819.1]
GH141 (1): J3P71_34635 [QSZ12465.1]
GH144 (1): J3P71_25405 [QSZ08078.1]
GH154 (2): J3P71_00540 [QSZ08312.1]; J3P71_28655 [QSZ11129.1]
GHnc (9): J3P71_19555 [QSZ07048.1]; J3P71_04250 [QSZ08994.1]; J3P71_15840 [QSZ06354.1]; J3P71_15845 [QSZ06355.1]; J3P71_03750 [QSZ08903.1]; J3P71_14845 [QSZ06179.1]; J3P71_20255 [QSZ07175.1]; J3P71_04575 [QSZ10720.1]; J3P71_12490 [QSZ10502.1]
GHnc+GH13 (1): J3P71_28845 [QSZ11164.1]
GT1 (6): J3P71_19535 (fragment) [QSZ07045.1]; J3P71_19530 (fragment) [QSZ07044.1]; J3P71_29515 [QSZ11842.1]; J3P71_29505 [QSZ11840.1]; J3P71_32950 [QSZ12099.1]; J3P71_35380 [QSZ12872.1]
GT2 (19): J3P71_01610 [QSZ08509.1]; J3P71_19505 [QSZ07039.1]; J3P71_19510 [QSZ07040.1]; J3P71_00515 [QSZ08307.1]; J3P71_01410 [QSZ08472.1]; J3P71_19415 [QSZ07025.1]; J3P71_21365 (NodC) [QSZ07356.1]; J3P71_19515 [QSZ07041.1]; J3P71_19395 [QSZ07021.1]; J3P71_16735 [QSZ06518.1]; J3P71_19520 [QSZ07042.1]; J3P71_19405 [QSZ07023.1]; J3P71_19525 [QSZ07043.1]; J3P71_03620 [QSZ08879.1]; J3P71_08560 [QSZ09784.1]; J3P71_04930 [QSZ09127.1]; J3P71_07270 [QSZ09549.1]; J3P71_34625 [QSZ12463.1]; J3P71_05015 [QSZ09144.1]
GT2+CEnc (1): J3P71_19400 [QSZ07022.1]
GT4 (13): J3P71_25460 [QSZ08089.1]; J3P71_25450 [QSZ08087.1]; J3P71_18680 [QSZ06886.1]; J3P71_20365 [QSZ07196.1]; J3P71_20370 [QSZ07197.1]; J3P71_19475 [QSZ07034.1]; J3P71_17995 [QSZ06757.1]; J3P71_04215 [QSZ08988.1]; J3P71_29510 [QSZ11841.1]; J3P71_09615 [QSZ09984.1]; J3P71_34615 [QSZ12461.1]; J3P71_34620 [QSZ12462.1]; J3P71_29605 [QSZ11859.1]
GT5 (1): J3P71_23160 (GlgA) [QSZ07666.1]
GT8 (3): J3P71_21975 [QSZ07456.1]; J3P71_18085 [QSZ10851.1]; J3P71_20410 [QSZ10876.1]
GT19 (1): J3P71_11670 (LpxB) [QSZ10354.1]
GT20 (1): J3P71_03355 (OtsA) [QSZ08832.1]
GT26 (2): J3P71_34660 [QSZ12467.1]; J3P71_04650 [QSZ09072.1]
GT28 (1): J3P71_17270 (MurG) [QSZ06623.1]
GT30 (1): J3P71_05380 (WaaA) [QSZ09209.1]
GT35 (1): J3P71_23145 [QSZ07663.1]
GT41 (1): J3P71_04530 [QSZ09049.1]
GT51 (5): J3P71_00950 [QSZ08388.1]; J3P71_25650 (MtgA) [QSZ08126.1]; J3P71_29335 (PbpC) [QSZ11806.1]; J3P71_08165 [QSZ09711.1]; J3P71_10035 [QSZ10059.1]
GT83 (3): J3P71_08550 [QSZ09782.1]; J3P71_08565 [QSZ09785.1]; J3P71_08555 [QSZ09783.1]
GT84+GH189+GH94 (1): J3P71_25735 [QSZ08142.1]
GT119 (1): J3P71_17275 (FtsW) [QSZ06624.1]
GT121 (1): J3P71_34260 [QSZ12395.1]
GTnc (5): J3P71_20390 [QSZ07201.1]; J3P71_20415 [QSZ07205.1]; J3P71_04990 [QSZ09139.1]; J3P71_05530 [QSZ09238.1]; J3P71_05035 [QSZ09148.1]
PL33 (1): J3P71_28690 [QSZ11136.1]
PLnc (1): J3P71_34645 [QSZ12466.1]
CE4 (2): J3P71_21370 (NodB) [QSZ07357.1]; J3P71_19115 (PuuE) [QSZ06970.1]
CE9 (1): J3P71_25510 (NagA) [QSZ08098.1]
CE11 (1): J3P71_17220 [QSZ06613.1]
CBM48+GH13 (5): J3P71_23170 (GlgX) [QSZ07668.1]; J3P71_23150 (GlgB) [QSZ07664.1]; J3P71_30265 (GlgX) [QSZ11980.1]; J3P71_28915 (TreZ) [QSZ11176.1]; J3P71_28855 (GlgB) [QSZ11166.1]
CBM50 (2): J3P71_22940 [QSZ07625.1]; J3P71_08910 [QSZ09852.1]
CBM50+CBM50 (1): J3P71_11145 [QSZ10260.1]